Organism: Trifolium pratense
Source: RedcloverCyc enzyme list, placed on PMN pathways by enzyme name (computationally predicted pathway/genome database)

Steps:
1. glycerone phosphate + NAD(P)H + H+ => sn-glycerol 3-phosphate + NAD(P)+ (EC 1.1.1.94)
   no enzyme is linked to this step in the database
2. an acyl-CoA + sn-glycerol 3-phosphate => a 2-lysophosphatidate + coenzyme A (EC 2.3.1.15)
   enzyme: acyl-CoA:sn-glycerol-3-phosphate 1-O-acyltransferase, encoded by TP57577_TGAC_V2_GENE8522, TP57577_TGAC_V2_GENE16774, TP57577_TGAC_V2_GENE8545, TP57577_TGAC_V2_GENE30239, TP57577_TGAC_V2_GENE35998, TP57577_TGAC_V2_GENE19434, TP57577_TGAC_V2_GENE24036, TP57577_TGAC_V2_GENE31754, TP57577_TGAC_V2_GENE1563, TP57577_TGAC_V2_GENE40684, TP57577_TGAC_V2_GENE12664, TP57577_TGAC_V2_GENE15975, TP57577_TGAC_V2_GENE31486, TP57577_TGAC_V2_GENE14422, TP57577_TGAC_V2_GENE14426, TP57577_TGAC_V2_GENE12690, TP57577_TGAC_V2_GENE19127, TP57577_TGAC_V2_GENE30415
3. an acyl-CoA + a 2-lysophosphatidate => a phosphatidate + coenzyme A (EC 2.3.1.51)
   enzyme: acyl-CoA:1-acyl-sn-glycerol-3-phosphate 2-O-acyltransferase, encoded by TP57577_TGAC_V2_GENE28049, TP57577_TGAC_V2_GENE6899, TP57577_TGAC_V2_GENE32521, TP57577_TGAC_V2_GENE3534, TP57577_TGAC_V2_GENE30291, TP57577_TGAC_V2_GENE29923, TP57577_TGAC_V2_GENE34338, TP57577_TGAC_V2_GENE34370, TP57577_TGAC_V2_GENE15732, TP57577_TGAC_V2_GENE3420
4. CTP + a phosphatidate + H+ => a CDP-diacylglycerol + diphosphate (EC 2.7.7.41)
   enzyme: CTP:phosphatidate cytidyltransferase, encoded by TP57577_TGAC_V2_GENE35355, TP57577_TGAC_V2_GENE13106, TP57577_TGAC_V2_GENE24981, TP57577_TGAC_V2_GENE23817, TP57577_TGAC_V2_GENE1084
5. a CDP-diacylglycerol + sn-glycerol 3-phosphate => CMP + a phosphatidylglycerophosphate + H+ (EC 2.7.8.5)
   enzyme: phosphatidylglycerophosphate synthase, encoded by TP57577_TGAC_V2_GENE15611, TP57577_TGAC_V2_GENE10409, TP57577_TGAC_V2_GENE30463
6. a phosphatidylglycerophosphate + H2O => a phosphatidylglycerol + phosphate (EC 3.1.3.27)
   enzyme: phosphatidylglycerophosphatase, encoded by TP57577_TGAC_V2_GENE37891

Genes (37): TP57577_TGAC_V2_GENE8522, TP57577_TGAC_V2_GENE16774, TP57577_TGAC_V2_GENE8545, TP57577_TGAC_V2_GENE30239, TP57577_TGAC_V2_GENE35998, TP57577_TGAC_V2_GENE19434, TP57577_TGAC_V2_GENE24036, TP57577_TGAC_V2_GENE31754, TP57577_TGAC_V2_GENE1563, TP57577_TGAC_V2_GENE40684, TP57577_TGAC_V2_GENE12664, TP57577_TGAC_V2_GENE15975, TP57577_TGAC_V2_GENE31486, TP57577_TGAC_V2_GENE14422, TP57577_TGAC_V2_GENE14426, TP57577_TGAC_V2_GENE12690, TP57577_TGAC_V2_GENE19127, TP57577_TGAC_V2_GENE30415, TP57577_TGAC_V2_GENE28049, TP57577_TGAC_V2_GENE6899, TP57577_TGAC_V2_GENE32521, TP57577_TGAC_V2_GENE3534, TP57577_TGAC_V2_GENE30291, TP57577_TGAC_V2_GENE29923, TP57577_TGAC_V2_GENE34338, TP57577_TGAC_V2_GENE34370, TP57577_TGAC_V2_GENE15732, TP57577_TGAC_V2_GENE3420, TP57577_TGAC_V2_GENE35355, TP57577_TGAC_V2_GENE13106, TP57577_TGAC_V2_GENE24981, TP57577_TGAC_V2_GENE23817, TP57577_TGAC_V2_GENE1084, TP57577_TGAC_V2_GENE15611, TP57577_TGAC_V2_GENE10409, TP57577_TGAC_V2_GENE30463, TP57577_TGAC_V2_GENE37891

The pathway described above is: phosphatidylglycerol biosynthesis II (non-plastidic)

Identifier: PWY4FS-8
Pathway class: Phosphatidylglycerol Biosynthesis
Sub-pathways: CDP-diacylglycerol biosynthesis I
Evidence in the reference record: computational

Summary (from the reference record of this pathway):
The biosynthesis of phosphatidylglycerol occurs at three subcellular locations, chloroplast, mitochondrion and ER. The chloroplastidic pathway (phosphatidylglycerol biosynthesis I (plastidic)) utilizes acyl-ACP as the acyl-donor [PMID 16774646], whereas the non-chloroplastidic pathway (depicted here) uses acyl-CoA as the acyl-donor.
